Glycogen biosynthesis in Kitasatospora atroaurantiaca

Class: Glycan biosynthesis. Proteins placed by automatic annotation (unreviewed entries).

Member: maltokinase (EC 2.7.1.175). Genes: FB465_4678 (A0A561EVC9), FB465_5560 (A0A561EXR7)
  D-maltose + ATP = alpha-maltose 1-phosphate + ADP + H(+) [RHEA:31915]
Other members. Genes: glgB (FB465_4677, A0A561EVC0)
